L-serine biosynthesis in Prevotella amnii DNF00058

Class: Amino-acid biosynthesis. Proteins placed by automatic annotation (unreviewed entries).

Sub-pathway: L-serine from 3-phospho-D-glycerate
Step 2 of 3: phosphoserine transaminase (EC 2.6.1.52). Genes: serC (HMPREF9302_00630, A0A096B3A6)
  O-phospho-L-serine + 2-oxoglutarate = 3-phosphooxypyruvate + L-glutamate [RHEA:14329]
  4-(phosphooxy)-L-threonine + 2-oxoglutarate = (R)-3-hydroxy-2-oxo-4-phosphooxybutanoate + L-glutamate [RHEA:16573]
